# Protein biosynthesis > ribosome biogenesis > large ribosomal subunit (LSU) > LSU proteome > component RPL26

Organism: Gossypium hirsutum
Source: MapMan bin assignment (PLAZA 5.0)

Genes assigned to this bin (10):
Gohir.A02G151900, Gohir.A08G226200, Gohir.A10G089700, Gohir.A11G048500, Gohir.A11G215200, Gohir.D03G028500, Gohir.D08G246600, Gohir.D10G098400, Gohir.D11G052100, Gohir.D11G208100

Identifier: 17.1.2.1.26
Parent bin: Protein biosynthesis > ribosome biogenesis > large ribosomal subunit (LSU) > LSU proteome
